A KEGG organism pathway
Organism: Rhodovulum sulfidophilum (Prokaryotes > Bacteria > Alphaproteobacteria > Rhodovulum)
Derived from the reference map by orthology, which does not show that the pathway is active here.

Interactions and regulation (reference wiring, genes placed by orthology)
- Orthophosphate is linked to NHU_01973 [phoR] (relation type not given).
- NHU_01973 [phoR] activates phoB by phosphorylation.
- phoB induces expression of NHU_02480 [ALP].
- Potassium cation is linked to NHU_03220 [envZ] (relation type not given).
- NHU_03220 [envZ] activates petR/NHU_00474 [ompR] by phosphorylation.
- Ubiquinone/Menaquinone/2-Demethylmenaquinone inhibits NHU_01223 [arcB].
- NHU_00760 [glnD] activates glnB1.
- glnB1 activates ntrB.
- ntrB activates NHU_02130 [glnG] by phosphorylation.
- NHU_02130 [glnG] induces expression of glnA5 group (glnA5, glnA, NHU_00355 [glnA], NHU_02662 [glnA]).
- Nitrogen is linked to ntrB and NHU_02129 [ntrY] (relation type not given).
- NHU_02129 [ntrY] activates ntrX by phosphorylation.
- ntrX induces expression of NHU_01473 [nifA].
- Succinate/(S)-Malate/L-Aspartate is linked to NHU_02510 [dctB] (relation type not given).
- Hydrogen is linked to the complex of NHU_03203 [hupU] + NHU_03202 [hupV] (relation type not given).
- The complex of NHU_03203 [hupU] + NHU_03202 [hupV] activates NHU_03204 [hupT].
- NHU_03204 [hupT] inhibits NHU_03187 [hupR] by phosphorylation.
- NHU_03187 [hupR] induces expression of NHU_03200 [hyaA], NHU_03199 [hyaB] and NHU_03197 [hyaC].
- chvG activates NHU_03553 [chvI] by phosphorylation.
- The complex of NHU_00171 [cheA]/NHU_01318 [cheA] + mcpE group (mcpE, mcpA, NHU_00174 [mcp], NHU_00720 [mcp], NHU_01765 [mcp], NHU_01864 [mcp], NHU_02343 [mcp], NHU_03062 [mcp]) + NHU_00172 [cheW] group (NHU_00172 [cheW], NHU_00173 [cheW], NHU_00175 [cheW], NHU_00719 [cheW], NHU_01319 [cheW]) activates NHU_00170 [cheY] group (NHU_00170 [cheY], NHU_01168 [cheY], NHU_01317 [cheY], NHU_01321 [cheY]) and NHU_00177 [cheB]/NHU_01323 [cheB]/NHU_00570 [cheBR] by phosphorylation.
- NHU_00177 [cheB]/NHU_01323 [cheB]/NHU_00570 [cheBR] inhibits mcpE group by demethylation.
- NHU_00176 [cheR]/NHU_01320 [cheR]/NHU_00570 [cheBR] activates mcpE group by methylation.
- NHU_02409 [cckA] activates NHU_02532 [chpT] by phosphorylation.
- NHU_02532 [chpT] activates NHU_02077 [ctrA] by phosphorylation.
- NHU_02644 [pleD] is linked to 3',5'-Cyclic diGMP (relation type not given).
- NHU_04067 [regB] activates NHU_04069 [regA] by phosphorylation.
- NHU_04069 [regA] induces expression of pucA/NHU_02703 [pucB], pufM group (pufM, pufL, pufB, NHU_04293 [pufA]), puhA, cycA/NHU_00253 [CYC]/NHU_02673 [CYC], NHU_01473 [nifA], petA2, NHU_04264 [CYTB], petC, fixN-1, NHU_00267 [ccoO], ccoQ, NHU_00269 [ccoP], cydA, cydB and NHU_00518 [cydX].

Genes
- NHU_01973: PAS/PAC sensor signal transduction histidine kinase [K07636; EC 2.7.13.3]
- phoB (NHU_01967): phosphate regulon transcriptional regulatory protein PhoB [K07657]
- NHU_02480: alkaline phosphatase [K01077; EC 3.1.3.1]
- pstS (NHU_01972): phosphate binding protein PstS [K02040]
- NHU_03998: phosphate ABC transporter substrate-binding protein, PhoT family [K02040]
- NHU_03220: sensor histidine kinase [K07638; EC 2.7.13.3]
- NHU_00474: probable two-component response regulator [K07659]
- petR (NHU_03969): DNA-binding response regulator PetR [K07659]
- NHU_01034: trypsin-like serine protease [K04771; EC 3.4.21.107]
- degQ (NHU_03156): protease DegQ [K04771; EC 3.4.21.107]
- flaA (NHU_03595): flagellin protein [K02406]
- motA (NHU_03570): flagellar motor protein MotA [K02556]
- NHU_04385: dmso-membrane protein [K03533]
- NHU_01223: histidine kinase [K07648; EC 2.7.13.3]
- NHU_01569: membrane protein [K07793]
- NHU_01912: integral membrane protein [K07793]
- NHU_04235: integral membrane protein [K07793]
- NHU_04253: integral membrane protein [K07793]
- NHU_04414: hypothetical protein [K07793]
- NHU_04424: tricarboxylate transport membrane protein TctA [K07793]
- NHU_01570: hypothetical protein [K07794]
- NHU_01911: hypothetical protein [K07794]
- NHU_04252: putative tricarboxylic transporter, TctB [K07794]
- NHU_04415: hypothetical protein [K07794]
- NHU_04423: hypothetical protein [K07794]
- NHU_01910: hypothetical protein [K07795]
- NHU_04236: TRAP-t family transporter, periplasmic binding protein [K07795]
- NHU_04251: twin-arginine translocation pathway signal [K07795]
- NHU_04416: putative Bug-like extracytoplasmic solute binding receptor, TTT family [K07795]
- NHU_04422: hypothetical protein [K07795]
- ctaA (NHU_02526): heme A synthase [K02259; EC 1.17.99.9]
- dnaA (NHU_03605): chromosomal replication initiation protein [K02313]
- NHU_02251: hypothetical protein [K14205; EC 2.3.2.3]
- chvG (NHU_03552): sensor histidine kinase chvG [K14980; EC 2.7.13.3]
- NHU_03553: DNA-binding response regulator BvrR [K14981]
- NHU_01101: hypothetical protein [K01644; EC 4.1.3.34]
- NHU_00708: hypothetical protein [K07675; EC 2.7.13.3]
- NHU_02773: possible transcriptional activator [K07782]
- NHU_02774: transcriptional regulator, LuxR family protein [K07782]
- luxR (NHU_03494): transcriptional regulator [K07782]
- NHU_01602: hypothetical protein [K02651]
- NHU_01785: hypothetical protein [K02651]
- cpaB (NHU_01784): Flp pilus assembly protein CpaB [K02279]
- NHU_01783: outer membrane general secretion pathway protein, secretin [K02280]
- NHU_01781: PP-loop family ATPase [K02282]
- NHU_01780: type II/IV secretion system protein [K02283; EC 7.4.2.8]
- NHU_01779: type II secretion system protein [K12510]
- NHU_01778: Flp pilus assembly protein TadC [K12511]
- NHU_00760: PII uridylyl-transferase [K00990; EC 2.7.7.59]
- glnB1 (NHU_02935): nitrogen regulatory protein P-II [K04751]
- ntrB (NHU_02131): nitrogen regulation protein [K07708; EC 2.7.13.3]
- NHU_02130: NtrC protein [K07712]
- glnA5 (NHU_00353): glutamine synthetase-5 [K01915; EC 6.3.1.2]
- NHU_00355: glutamine synthetase [K01915; EC 6.3.1.2]
- NHU_02662: putative glutamine synthetase [K01915; EC 6.3.1.2]
- glnA (NHU_02936): glutamine synthetase [K01915; EC 6.3.1.2]
- NHU_02129: multi-sensor signal transduction histidine kinase [K13598; EC 2.7.13.3]
- ntrX (NHU_02128): nitrogen assimilation regulatory protein NtrX [K13599]
- NHU_01473: Fis family transcriptional regulator NifA [K02584]
- NHU_02768: 3-oxoacid CoA-transferase subunit A [K01034; EC 2.8.3.8, 2.8.3.9]
- NHU_02767: butyryl-CoA:acetate CoA transferase [K01035; EC 2.8.3.8, 2.8.3.9]
- NHU_01031: short chain fatty acid transporter [K02106]
- NHU_01519: short chain fatty acids transporter [K02106]
- NHU_01235: acetyl-CoA acetyltransferase [K00626; EC 2.3.1.9]
- NHU_01517: acetyl-CoA acetyltransferase [K00626; EC 2.3.1.9]
- NHU_02822: acetyl-CoA acetyltransferase [K00626; EC 2.3.1.9]
- NHU_03346: beta-ketothiolase [K00626; EC 2.3.1.9]
- bktB (NHU_04300): beta-ketothiolase protein [K00626; EC 2.3.1.9]
- phbA (NHU_04472): acetyl-CoA acetyltransferase [K00626; EC 2.3.1.9]
- NHU_02510: sensor protein [K10125; EC 2.7.13.3]
- NHU_01417: RNA polymerase sigma-54 factor [K03092]
- NHU_03203: NADH ubiquinone oxidoreductase, 20 kDa subunit [K23548; EC 1.12.99.6]
- NHU_03202: NADH ubiquinone oxidoreductase, 20 kDa subunit [K23549; EC 1.12.99.6]
- NHU_03204: sensor protein [K19661; EC 2.7.13.3]
- NHU_03187: hydrogenase accessory protein HypB [K19641]
- NHU_03200: hydrogenase (NiFe) small subunit HydA [K06282; EC 1.12.99.6]
- NHU_03199: nickel-dependent hydrogenase large subunit [K06281; EC 1.12.99.6]
- NHU_03197: Ni Fe-hydrogenase I large subunit-like protein [K03620]
- NHU_00176: chemotaxis protein cheR [K00575; EC 2.1.1.80]
- NHU_01320: chemotaxis protein methyltransferase [K00575; EC 2.1.1.80]
- NHU_00570: MCP methyltransferase/methylesterase, cheR/cheB with PAS/PAC sensor [K13924; EC 2.1.1.80, 3.1.1.61]
- NHU_00174: methyl-accepting chemotaxis sensory transducer [K03406]
- NHU_00720: methyl-accepting chemotaxis transducer/sensory box protein [K03406]
- mcpE (NHU_01109): methyl-accepting chemotaxis sensory transducer [K03406]
- NHU_01765: methyl-accepting chemotaxis sensory transducer [K03406]
- NHU_01864: methyl-accepting chemotaxis sensory transducer with Pas/Pac sensor [K03406]
- NHU_02343: methyl-accepting chemotaxis sensory transducer [K03406]
- mcpA (NHU_02383): membrane chemotaxis receptor McpA [K03406]
- NHU_03062: methyl-accepting chemotaxis sensory transducer [K03406]
- NHU_00172: cheW protein [K03408]
- NHU_00173: cheW protein [K03408]
- NHU_00175: cheW protein [K03408]
- NHU_00719: chemotaxis cheW protein [K03408]
- NHU_01319: putative chemotaxis scaffold protein, cheW1 [K03408]
- NHU_00171: cheA signal transduction histidine kinase [K03407; EC 2.7.13.3]
- NHU_01318: signal transduction histidine kinase cheA [K03407; EC 2.7.13.3]
- NHU_00170: response regulator receiver protein [K03413]
- NHU_01168: response regulator [K03413]
- NHU_01317: response regulator receiver protein [K03413]
- NHU_01321: response regulator receiver protein [K03413]
- NHU_00177: response regulator receiver modulated cheB methylesterase [K03412; EC 3.1.1.61, 3.5.1.44]
- NHU_01323: cheB methylesterase [K03412; EC 3.1.1.61, 3.5.1.44]
- NHU_02644: response regulator receiver modulated diguanylate cyclase/phosphodiesterase [K02488; EC 2.7.7.65]
- NHU_02409: multi-sensor hybrid histidine kinase [K13587; EC 2.7.13.3]
- NHU_02532: hypothetical protein [K13588]
- NHU_02077: two component transcriptional regulator [K13584]
- NHU_00167: C4-dicarboxylate transport system [K11688]
- dctP2 (NHU_00344): TRAP transporter DctP subunit [K11688]
- NHU_00592: hypothetical protein [K11688]
- NHU_00959: TRAP dicarboxylate transporter-DctP subunit [K11688]
- NHU_01015: TRAP dicarboxylate transporter, DctP subunit [K11688]
- NHU_01098: TRAP dicarboxylate transporter-dctp subunit [K11688]
- dctP (NHU_01176): TRAP dicarboxylate transporter subunit DctP [K11688]
- NHU_01265: trap dicarboxylate transporter, dctp subunit [K11688]
- NHU_01309: bacterial extracellular solute-binding protein, family 7 [K11688]
- NHU_01490: C4-dicarboxylate transport system, substrate-binding protein [K11688]
- NHU_01528: TRAP dicarboxylate transporter-DctP subunit [K11688]
- NHU_01902: TRAP dicarboxylate transporter subunit DctP [K11688]
- NHU_02071: C4-dicarboxylate-binding periplasmic protein [K11688]
- NHU_02455: bacterial extracellular solute-binding protein, family 7 [K11688]
- NHU_03068: TRAP dicarboxylate transporter subunit DctP [K11688]
- NHU_03342: TRAP dicarboxylate transporter, Dtp subunit [K11688]
- NHU_03714: TRAP-type C4-dicarboxylate transport system, periplasmic component [K11688]
- NHU_03721: TRAP-type C4-dicarboxylate transport system, periplasmic component [K11688]
- NHU_04231: putative transport protein [K11688]
- NHU_04247: TRAP dicarboxylate transporter, DctP subunit [K11688]
- dctP (NHU_04315): trap-t family transporter, dctp subunit [K11688]
- hpsK (NHU_04456): dihydroxypropanesulfonateTRAP transporter [K11688]
- NHU_00166: C4-dicarboxylate ABC transporter permease [K11689]
- dctQ3 (NHU_00345): TRAP transporter DctQ subunit [K11689]
- NHU_00958: small permease, TRAP-type mannitol/chloroaromatic compound transporter [K11689]
- NHU_01016: TRAP dicarboxylate transporter, DctQ subunit [K11689]
- NHU_01095: tripartite ATP-independent periplasmic transporter, DctQ component [K11689]
- dctQ (NHU_01175): TRAP dicarboxylate transporter [K11689]
- uehB (NHU_01264): ectoin/5-hydroxyectoin TRAP transporter small integral membrane protein [K11689]
- NHU_01311: TRAP C4-dicarboxylate transport system, DctQ subunit [K11689]
- NHU_01489: TRAP dicarboxylate transporter subunit DctQ [K11689]
- NHU_01901: trap dicarboxylate transporter, dctq subunit [K11689]
- NHU_02070: TRAP transporter, DctQ subunit [K11689]
- NHU_03069: tripartite ATP-independent periplasmic transporter DctQ [K11689]
- NHU_03341: TRAP dicarboxylate transporter, DctQ component [K11689]
- NHU_03712: TRAP-type C4-dicarboxylate transport system, small permease component [K11689]
- NHU_03722: C4-dicarboxylate transport system permease small protein [K11689]
- NHU_04232: hypothetical protein [K11689]
- NHU_04245: TRAP dicarboxylate transporter, DctQ component [K11689]
- NHU_04317: TRAP dicarboxylate transporter, DctQ component [K11689]
- hpsL (NHU_04455): dihydroxypropanesulfonateTRAP transporter [K11689]
- NHU_00165: C4-dicarboxylate transport system permease large protein [K11690]
- dctM4 (NHU_00346): TRAP transporter DctM subunit [K11690]
- NHU_00957: TRAP C4-dicarboxylate transporter permease DctM [K11690]
- NHU_01017: TRAP dicarboxylate transporter, DctM subunit [K11690]
- NHU_01096: TRAP dicarboxylate transporter-DctM subunit [K11690]
- NHU_01174: TRAP dicarboxylate transporter subunit DctM [K11690]
- NHU_01263: TRAP dicarboxylate transporter subunit DctM [K11690]
- NHU_01310: putative permease component of C4 dicarboxylate transporter [K11690]
- NHU_01488: TRAP dicarboxylate transporter subunit DctM [K11690]
- NHU_01900: TRAP transporter, DctM-like membrane protein [K11690]
- NHU_02069: trap dicarboxylate transporter-dctm subunit [K11690]
- NHU_03070: TRAP dicarboxylate transporter subunit DctM [K11690]
- NHU_03340: TRAP dicarboxylate transporter, Dctm subunit [K11690]
- NHU_03713: DctMQ fusion protein [K11690]
- NHU_03723: DctMQ fusion protein [K11690]
- NHU_04233: hypothetical protein [K11690]
- NHU_04244: TRAP dicarboxylate transporter, DctM subunit [K11690]
- NHU_04316: trap-type c4-dicarboxylate transport system,large permease component [K11690]
- NHU_04454: trap dicarboxylate transporter-dctm subunit [K11690]
- NHU_01530: TRAP dicarboxylate transporter-DctM subunit [K21393]
- NHU_02072: response regulator receiver domain protein [K10914]
- NHU_04067: integral membrane sensor signal transduction histidine kinase [K15011; EC 2.7.13.3]
- NHU_04069: DNA-binding response regulator [K15012]
- pucA (NHU_02702): light-harvesting protein B-800/850, alpha chain [K08930]
- NHU_02703: antenna complex subunit alpha/beta [K08939]
- pufM (NHU_04295): photosynthetic reaction center subunit M [K08929]
- pufL (NHU_04294): reaction center protein L chain [K08928]
- NHU_04293: antenna complex subunit alpha/beta [K08926]
- pufB (NHU_04292): light-harvesting protein B-870 subunit beta [K08927]
- puhA (NHU_00217): reaction center protein H chain [K13991]
- petA2 (NHU_04263): ubiquinol-cytochrome c reductase iron-sulfur subunit PetA [K00411; EC 7.1.1.8]
- NHU_04264: cytochrome B [K00412]
- petC (NHU_04265): cytochrome c1 [K00413]
- cycA (NHU_00223): cytochrome c2 [K08738]
- NHU_00253: cytochrome c552 [K08738]
- NHU_02673: cytochrome c, class I [K08738]
- fixN-1 (NHU_00266): cbb3-type cytochrome-c oxidase subunit FixN 1 [K00404; EC 7.1.1.9]
- NHU_00267: cbb3-type cytochrome c oxidase subunit II [K00405]
- ccoQ (NHU_00268): cytochrome c oxidase, cbb3-type CcoQ subunit [K00407]
- NHU_00269: cytochrome c oxidase, cbb3-type subunit III [K00406]
- cydA (NHU_00520): cytochrome bd ubiquinol oxidase subunit I [K00425; EC 7.1.1.7]
- cydB (NHU_00519): cytochrome bd ubiquinol oxidase subunit II [K00426; EC 7.1.1.7]
- NHU_00518: cyd operon protein YbgT [K00424; EC 7.1.1.7]
- NHU_01822: type I secretion outer membrane protein, TolC family [K12340]
- NHU_01085: polysaccharide biosynthesis/export protein [K01991]
- NHU_01511: polysaccharide export protein [K01991]
- NHU_04570: polysaccharide biosynthesis protein [K01991]
- NHU_01512: Low molecular weight phosphotyrosine protein phosphatase [K25307; EC 3.1.3.48]
- NHU_02865: phosphotyrosine protein phosphatase [K25307; EC 3.1.3.48]
- NHU_01513: tyrosine-protein kinase Wzc [K16692; EC 2.7.10.3]
- NHU_02360: FecR protein [K07165]
- NHU_04027: Hpt protein [K20976]

Name of this pathway: Two-component system - Rhodovulum sulfidophilum
KEGG pathway rsu02020
Class: Environmental Information Processing > Signal transduction

Two-component signal transduction systems enable bacteria to sense, respond, and adapt to changes in their environment or in their intracellular state. Each two-component system consists of a sensor protein-histidine kinase (HK) and a response regulator (RR). In the prototypical two-component pathway, the sensor HK phosphorylates its own conserved His residue in response to a signal(s) in the environment. Subsequently, the phosphoryl group of HK is transferred onto a specific Asp residue on the RR. The activated RR can then effect changes in cellular physiology, often by regulating gene expression. Two-component pathways thus often enable cells to sense and respond to stimuli by inducing changes in transcription.
